# Phenylalanine metabolism - Bathymodiolus thermophilus thioautotrophic gill symbiont
KEGG pathway bthg00360
Organism: Bathymodiolus thermophilus thioautotrophic gill symbiont (Prokaryotes > Bacteria > other Gammaproteobacteria > unclassified Gammaproteobacteria)
Genes are placed on KEGG's reference pathway by orthology. The organism may not use every step.
Class: Metabolism > Amino acid metabolism

## Reactions
* Phenylpyruvate <=> L-Phenylalanine. L-Phenylalanine + 2-Oxoglutarate <=> Phenylpyruvate + L-Glutamate (R00694, EC 2.6.1.1, 2.6.1.9). Catalysed by aspartate aminotransferase: MS2017_1266; histidinol-phosphate aminotransferase: MS2017_0244, MS2017_0922.
* D-Phenylalanine <=> Phenylpyruvate. D-Phenylalanine + 2-Oxoglutarate <=> Phenylpyruvate + D-Glutamate (R01582, EC 2.6.1.21). Catalysed by D-alanine transaminase: MS2017_0847.
